# Toll-like receptor signaling pathway - Helianthus annuus (common sunflower)
KEGG pathway han04620
Organism: Helianthus annuus (common sunflower) (Eukaryotes > Plants > Eudicots > Daisy family)
Projected from a reference pathway through KEGG orthologs, so not all of it need apply to this organism.
Class: Organismal Systems > Immune system

Specific families of pattern recognition receptors are responsible for detecting microbial pathogens and generating innate immune responses. Toll-like receptors (TLRs) are membrane-bound receptors identified as homologs of Toll in Drosophila. Mammalian TLRs are expressed on innate immune cells, such as macrophages and dendritic cells, and respond to the membrane components of Gram-positive or Gram-negative bacteria. Pathogen recognition by TLRs provokes rapid activation of innate immunity by inducing production of proinflammatory cytokines and upregulation of costimulatory molecules. TLR signaling pathways are separated into two groups: a MyD88-dependent pathway that leads to the production of proinflammatory cytokines with quick activation of NF-{kappa}B and MAPK, and a MyD88-independent pathway associated with the induction of IFN-beta and IFN-inducible genes, and maturation of dendritic cells with slow activation of NF-{kappa}B and MAPK.

Interactions and regulation (reference wiring, genes placed by orthology)
* Key: -> activation, -| inhibition, => induced expression, =| repressed expression, --- binding, -+- dissociation, ..> indirect effect, -/- lost interaction, ... state change.
* 110877101 [MAP2K1]/110886928 [MAP2K1] phosphorylates 110865219 [ERK]/110873355 [ERK]

Genes
* 110877101: mitogen-activated protein kinase kinase 6 isoform X1 [K04368; EC 2.7.12.2]
* 110886928: mitogen-activated protein kinase kinase 6 [K04368; EC 2.7.12.2]
* 110865219: mitogen-activated protein kinase homolog NTF6 [K04371; EC 2.7.11.24]
* 110873355: mitogen-activated protein kinase homolog NTF6 [K04371; EC 2.7.11.24]
* 110877139: rac-like GTP-binding protein ARAC7 [K04392]
* 110878486: rac-like GTP-binding protein ARAC1 [K04392]
* 110885577: rac-like GTP-binding protein RAC1 [K04392]
* 110886134: LOW QUALITY PROTEIN: rac-like GTP-binding protein ARAC3 [K04392]
* 110886917: rac-like GTP-binding protein ARAC7 isoform X1 [K04392]
* 110888229: LOW QUALITY PROTEIN: rac-like GTP-binding protein ARAC3 [K04392]
* 110896077: rac-like GTP-binding protein ARAC3 [K04392]
* 110896176: rac-like GTP-binding protein ARAC3 isoform X1 [K04392]
* 110899459: rac-like GTP-binding protein RHO1 isoform X1 [K04392]
* 110908223: rac-like GTP-binding protein ARAC3 [K04392]
* 110909036: rac-like GTP-binding protein RHO1 [K04392]
* 110911970: rac-like GTP-binding protein ARAC11 [K04392]
* 110915482: rac-like GTP-binding protein ARAC1 [K04392]
* 110916783: rac-like GTP-binding protein 3 [K04392]
* 110918584: rac-like GTP-binding protein RAC1 [K04392]
* 110920923: rac-like GTP-binding protein RAC1 [K04392]
* 110920948: rac-like GTP-binding protein RAC1 isoform X1 [K04392]
* 110922806: rac-like GTP-binding protein RAC2 [K04392]
* 110943163: rac-like GTP-binding protein ARAC3 [K04392]
* 110944970: rac-like GTP-binding protein RAC2 isoform X1 [K04392]
* 118487669: rac-like GTP-binding protein ARAC1 isoform X1 [K04392]
* 118490118: rac-like GTP-binding protein ARAC7 [K04392]
* 110873610: putative BPI\/LBP family protein At1g04970 [K05399]
* 110916690: putative BPI\/LBP family protein At1g04970 [K05399]
